# Sulfur relay system - Aerococcus tenax
KEGG pathway atj04122
Organism: Aerococcus tenax (Prokaryotes > Bacteria > Bacilli > Aerococcus)
Genes are placed on KEGG's reference pathway by orthology. The organism may not use every step.
Class: Genetic Information Processing > Folding, sorting and degradation

Ubiquitin and ubiquitin-like proteins (Ubls) are signalling messengers that control many cellular functions, such as cell proliferation, apoptosis, and DNA repair. It is suggested that Ub-protein modification evolved from prokaryotic sulfurtransfer systems. Molybdenum cofactor (Moco) and thiamin are sulfur-containing cofactors whose biosynthesis includes a key sulfur transfer step that uses unique sulfur carrier proteins, MoaD and ThiS. Ubiquitin, MoaD, and ThiS are all structurally related proteins whose C-termini are activated through adenylation by homologous E1-like enzymes. s2T biosynthesis may share similar chemistry with Moco and thiamin synthesis. In Saccharomyces cerevisiae, Urm1 and Uba4 function as part of a ubl protein conjugation system, though they have sequence homology to bacterial sulfur-transfer enzymes and the ability to function in sulfur transfer.

Interactions and regulation (reference wiring, genes placed by orthology):
  DBT50_004540 [iscS]/DBT50_009185 [iscS] activates thiI.

Genes:
  DBT50_004540: cysteine desulfurase family protein [K04487; EC 2.8.1.7]
  DBT50_009185: cysteine desulfurase family protein [K04487; EC 2.8.1.7]
  mnmA (DBT50_004530): tRNA 2-thiouridine(34) synthase MnmA [K00566; EC 2.8.1.13]
  thiI (DBT50_009190): tRNA uracil 4-sulfurtransferase ThiI [K03151; EC 2.8.1.4]
